L-leucine degradation in Nipponia nippon

Class: Amino-acid degradation. Proteins placed by automatic annotation (unreviewed entries).

Sub-pathway: (S)-3-hydroxy-3-methylglutaryl-CoA from 3-isovaleryl-CoA
Step 1 of 3: isovaleryl-CoA dehydrogenase (EC 1.3.8.4); short-chain acyl-CoA dehydrogenase (EC 1.3.8.1). Genes: Y956_16020 (A0A091VWH6)
  3-methylbutanoyl-CoA + oxidized [electron-transfer flavoprotein] + H(+) = 3-methylbut-2-enoyl-CoA + reduced [electron-transfer flavoprotein] [RHEA:12276]
  pentanoyl-CoA + oxidized [electron-transfer flavoprotein] + H(+) = (2E)-pentenoyl-CoA + reduced [electron-transfer flavoprotein] [RHEA:43456]
  hexanoyl-CoA + oxidized [electron-transfer flavoprotein] + H(+) = (2E)-hexenoyl-CoA + reduced [electron-transfer flavoprotein] [RHEA:43464]
  butanoyl-CoA + oxidized [electron-transfer flavoprotein] + H(+) = (2E)-butenoyl-CoA + reduced [electron-transfer flavoprotein] [RHEA:24004]
Step 2 of 3: methylcrotonoyl-CoA carboxylase (EC 6.4.1.4). Genes: Y956_08781 (A0A091UTH0), Y956_09600 (A0A091VVM0)
  3-methylbut-2-enoyl-CoA + hydrogencarbonate + ATP = 3-methyl-(2E)-glutaconyl-CoA + ADP + phosphate + H(+) [RHEA:13589]
